One subsystem of EMBL GEMs Cyclobacterium marinum DSM 745, a genome-scale metabolic model of Cyclobacterium marinum DSM 745: 6 reactions and 12 genes.
The model file names no subsystems; reactions are grouped by the subsystem or pathway that their identifiers have in BiGG, VMH, KEGG or MetaCyc, so a group may be only a fragment of its pathway.

reaction | equation | compartment | EC | gene rule | PMID
Alanine racemase | L-Alanine ⇌ D-Alanine | cytosol | 5.1.1.1 | WP_014019749.1 | -
L-alanine transaminase | 2-Oxoglutarate + L-Alanine ⇌ L-Glutamate + Pyruvate | cytosol | 2.6.1.2 | WP_014019788.1 or WP_014020669.1 | -
Aspartate transaminase | 2-Oxoglutarate + L-Aspartate ⇌ L-Glutamate + Oxaloacetate | cytosol | 2.6.1.1 | WP_014018895.1 or WP_014019664.1 or WP_014019788.1 or WP_014020014.1 or WP_014020197.1 or WP_014020669.1 or WP_014022709.1 | -
L-asparaginase | L-Asparagine + H2O → L-Aspartate + Ammonium | cytosol | 3.5.1.38 | WP_014018427.1 or WP_014021263.1 | -
Asparagine synthase (glutamine-hydrolysing) | L-Aspartate + ATP + L-Glutamine + H2O → AMP + L-Asparagine + L-Glutamate + H+ + Diphosphate | cytosol | 6.3.5.4 | WP_014020349.1 | -
Asparagine synthetase | L-Aspartate + ATP + Ammonium → AMP + L-Asparagine + H+ + Diphosphate | cytosol | 6.3.1.1 | WP_014020890.1 | -

Subsystem: Alanine and Aspartate Metabolism